Organism: Anaerovibrio slackiae. Proteins placed by automatic annotation (unreviewed entries).

Sub-pathway: N(2)-acetyl-L-ornithine from L-glutamate
Step 1 of 4: amino-acid N-acetyltransferase (EC 2.3.1.1); glutamate N-acetyltransferase (EC 2.3.1.35). Genes: argJ (FYJ84_07080, A0A6I2UGX3)
  L-glutamate + acetyl-CoA = N-acetyl-L-glutamate + CoA + H(+) [RHEA:24292]
  N(2)-acetyl-L-ornithine + L-glutamate = N-acetyl-L-glutamate + L-ornithine [RHEA:15349]
Step 2 of 4: acetylglutamate kinase (EC 2.7.2.8). Genes: argB (FYJ84_07085, A0A6I2UG31)
  N-acetyl-L-glutamate + ATP = N-acetyl-L-glutamyl 5-phosphate + ADP [RHEA:14629]
Step 3 of 4: N-acetyl-gamma-glutamyl-phosphate reductase (EC 1.2.1.38). Genes: argC (FYJ84_07075, A0A6I2UB48)
  N-acetyl-L-glutamate 5-semialdehyde + phosphate + NADP(+) = N-acetyl-L-glutamyl 5-phosphate + NADPH + H(+) [RHEA:21588]
Step 4 of 4: acetylornithine transaminase (EC 2.6.1.11). Genes: argD (FYJ84_07090, A0A6I2UJ48)
  N(2)-acetyl-L-ornithine + 2-oxoglutarate = N-acetyl-L-glutamate 5-semialdehyde + L-glutamate [RHEA:18049]

Sub-pathway: carbamoyl phosphate from bicarbonate
Step 1 of 1: carbamoyl-phosphate synthase (glutamine-hydrolyzing) (EC 6.3.5.5). Genes: carA (FYJ84_01745, A0A6I2UCY5)
  hydrogencarbonate + L-glutamine + 2 ATP + H2O = carbamoyl phosphate + L-glutamate + 2 ADP + phosphate + 2 H(+) [RHEA:18633]
  L-glutamine + H2O = L-glutamate + NH4(+) [RHEA:15889]
Step 1 of 1: carbamoyl-phosphate synthase (glutamine-hydrolyzing) (EC 6.3.5.5); carbamoyl-phosphate synthase (ammonia) (EC 6.3.4.16). Genes: carB (FYJ84_01740, A0A6I2UDH9)
  hydrogencarbonate + L-glutamine + 2 ATP + H2O = carbamoyl phosphate + L-glutamate + 2 ADP + phosphate + 2 H(+) [RHEA:18633]
  hydrogencarbonate + NH4(+) + 2 ATP = carbamoyl phosphate + 2 ADP + phosphate + 2 H(+) [RHEA:18029]

Sub-pathway: L-arginine from L-ornithine and carbamoyl phosphate
Step 2 of 3: argininosuccinate synthase (EC 6.3.4.5). Genes: argG (FYJ84_07100, A0A6I2UB42)
  L-citrulline + L-aspartate + ATP = 2-(N(omega)-L-arginino)succinate + AMP + diphosphate + H(+) [RHEA:10932]
Step 3 of 3: argininosuccinate lyase (EC 4.3.2.1). Genes: argH (FYJ84_07105, A0A6I2UGD2)
  2-(N(omega)-L-arginino)succinate = fumarate + L-arginine [RHEA:24020]

Not placed at a step:
Other members. Genes: argR (FYJ84_09020, A0A6I2UHV6)

Pathway: L-arginine biosynthesis (amino-acid biosynthesis) in Anaerovibrio slackiae.
